EMBL GEMs Streptomyces griseoplanus NRRL B 3064: Redox Metabolism
Organism: Streptomyces griseoplanus NRRL B 3064
6 reactions and 11 genes.
The model file names no subsystems; reactions are grouped by the subsystem or pathway that their identifiers have in BiGG, VMH, KEGG or MetaCyc, so a group may be only a fragment of its pathway.

1. BMNMSHS
   Mycothiol (reduced) + Bimane -> 2 H+ + Bimane conjugated mycothiol (mtb)  (cytosol)

2. Cys-1D-myo-inositol 2-deoxy-D-glucopyranoside synthase (CIGAMS)
   ATP + L-Cysteine + 1D-myo-inositol 2-deoxy-D-glucopyranoside -> AMP + 2 H+ + Diphosphate + Cys-1D-myo-inositol 2-deoxy-D-glucopyranoside  (cytosol)
   Genes: WP_055586655.1

3. CYTBD2
   2 H+ [cytosol] + Menaquinol 8 [cytosol] + 0.5 O2 [cytosol] -> H2O [cytosol] + Menaquinone 8 [cytosol] + 2 H+ [extracellular space]
   Genes: WP_055590114.1 and WP_055590115.1 and WP_055590239.1 and WP_063796021.1

4. Formyl coa hydrolase (FCOAH2), EC 3.1.2.10
   Formyl-CoA + H2O -> CoA + Formate + H+  (cytosol)
   Genes: WP_055591494.1

5. Peroxidase (multiple substrates) (PRDX), EC 1.11.1.7
   Hydrogen peroxide + Methanol -> Formaldehyde + 2 H2O  (cytosol)
   Genes: WP_055585856.1

6. Aldehyde dehydrogenase  formaldehyde  NAD (ALDD1), EC 1.2.1.46
   Formaldehyde + H2O + NAD+ -> Formate + 2 H+ + NADH  (cytosol)
   Genes: WP_055585040.1 or WP_055587686.1 or WP_055588280.1 or WP_055590218.1

Genes: WP_055585040.1, WP_055587686.1, WP_055588280.1, WP_055590218.1, WP_055586655.1, WP_055590114.1, WP_055590115.1, WP_055590239.1, WP_063796021.1, WP_055591494.1, WP_055585856.1